Heme biosynthesis in Limnobaculum parvum HYN0051

Genome GCF_003096015.2 (Gammaproteobacteria); 11 of 14 orthologous groups present.

- GlnS, Glutamyl-tRNA synthetase (COG0008; EC 6.1.1.17): HYN51_RS03830 (WP_108901629.1, 309 aa), HYN51_RS04355 (WP_108902159.1, 471 aa), HYN51_RS09255 (WP_108899773.1, 555 aa)
  tRNA(Glu) + L-glutamate + ATP = L-glutamyl-tRNA(Glu) + AMP + diphosphate
- HemA, Glutamyl-tRNA reductase (COG0373; EC 1.2.1.70): HYN51_RS08365 (WP_108902002.1, 420 aa)
  (S)-4-amino-5-oxopentanoate + tRNA(Glu) + NADP(+) = L-glutamyl-tRNA(Glu) + NADPH + H(+)
- HemL, Glutamate-1-semialdehyde aminotransferase (COG0001; EC 5.4.3.8): HYN51_RS11335 (WP_108900122.1, 428 aa)
  (S)-4-amino-5-oxopentanoate = 5-aminolevulinate
- HemB, Delta-aminolevulinic acid dehydratase (porphobilinogen synthase) (COG0113; EC 4.2.1.24): HYN51_RS14535 (WP_108900677.1, 340 aa)
  2 5-aminolevulinate = porphobilinogen + 2 H2O + H(+)
- HemC, Porphobilinogen deaminase (COG0181; EC 2.5.1.61): HYN51_RS15550 (WP_108900854.1, 312 aa)
  4 porphobilinogen + H2O = hydroxymethylbilane + 4 NH4(+)
- HemD, Uroporphyrinogen-III synthase (COG1587; EC 4.2.1.75): HYN51_RS15555 (WP_108900855.1, 247 aa)
  hydroxymethylbilane = uroporphyrinogen III + H2O
- HemE, Uroporphyrinogen-III decarboxylase (COG0407; EC 4.1.1.37): HYN51_RS01185 (WP_108901178.1, 354 aa)
  uroporphyrinogen III + 4 H(+) = coproporphyrinogen III + 4 CO2
- HemN, Coproporphyrinogen III oxidase, SAM-dependent (COG0635; EC 1.3.98.3): HYN51_RS00330 (WP_108901026.1, 457 aa), HYN51_RS02415 (WP_108901382.1, 376 aa)
  coproporphyrinogen III + 2 S-adenosyl-L-methionine = protoporphyrinogen IX + 2 5'-deoxyadenosine + 2 L-methionine + 2 CO2
- FldA, Protoporphyrinogen IX dehydrogenase (menaquionone) (COG0716; EC 1.3.5.3): HYN51_RS02755 (WP_108901441.1, 172 aa), HYN51_RS03240 (WP_108901527.1, 149 aa), HYN51_RS09235 (WP_108899769.1, 171 aa), HYN51_RS15965 (WP_108900919.1, 149 aa)
  protoporphyrinogen IX + 3 a quinone = protoporphyrin IX + 3 a quinol
- HemH, Protoheme ferro-lyase (ferrochelatase) (COG0276; EC 4.99.1.1): HYN51_RS10015 (WP_108902022.1, 334 aa)
- CysG2, Siroheme synthase (precorrin-2 oxidase/ferrochelatase domain) (COG1648; EC 1.3.1.76): HYN51_RS09720 (WP_108899850.1, 478 aa)
  precorrin-2 + NAD(+) = sirohydrochlorin + NADH + 2 H(+)
Not found in this genome: HemF (COG0408), HemY (COG1232), HemJ (COG1981)
